One subsystem of EMBL GEMs Lactobacillus diolivorans DSM 14421, a genome-scale metabolic model of Lactobacillus diolivorans DSM 14421: 3 reactions and 3 genes.
The model file names no subsystems; reactions are grouped by the subsystem or pathway that their identifiers have in BiGG, VMH, KEGG or MetaCyc, so a group may be only a fragment of its pathway.

1. 1,3-propanediol dehydrogenase, EC 1.1.1.202
   H+ + NADH + 3-Hydroxypropanal <=> NAD+ + 1,3-Propanediol  (cytosol)
   Genes: ACZYQ1_RS09770 [WP_057864933_1]

2. Gamma-hydroxybutyrate dehydrogenase (NADPH), EC 1.1.1.-, 1.1.1.
   H+ + NADPH + Succinic semialdehyde <=> Gamma-hydroxybutyrate + NADP+  (cytosol)
   Genes: WP_083485071.1

3. Pyruvate,phosphate dikinase., EC 2.7.9.1
   ATP + Phosphate + Pyruvate => AMP + H+ + Phosphoenolpyruvate + Diphosphate  (cytosol)
   Genes: WP_057864035.1

Genes: ACZYQ1_RS09770, WP_083485071.1, WP_057864035.1

Subsystem: Central Metabolism